Organism: Rhodococcus triatomae. Proteins placed by automatic annotation (unreviewed entries).

Other members. Genes: lspA (SAMN05444695_102158, A0A1G8CZU8)

Pathway: lipoprotein biosynthesis (signal peptide cleavage) (protein modification) in Rhodococcus triatomae.
